One subsystem of EMBL GEMs Spirillospora albida NRRL B 3350, a genome-scale metabolic model of Spirillospora albida NRRL B 3350: 3 reactions and 5 genes.
The model file names no subsystems; reactions are grouped by the subsystem or pathway that their identifiers have in BiGG, VMH, KEGG or MetaCyc, so a group may be only a fragment of its pathway.

reaction | equation | compartment | EC | gene rule | PMID
L-alanine dehydrogenase | L-Alanine + H2O + NAD+ → H+ + NADH + Ammonium + Pyruvate | cytosol | 1.4.1.1 | WP_030145130.1 | -
Pyridoxal-5-phosphate synthase | Glyceraldehyde 3-phosphate + L-Glutamine + Alpha-D-Ribose 5-phosphate → L-Glutamate + H+ + 3 H2O + Phosphate + Pyridoxal 5'-phosphate | cytosol | - | WP_030173811.1 and WP_030173816.1 | -
Ornithine transacetylase | N2-Acetyl-L-ornithine + L-Glutamate ⇌ N-Acetyl-L-glutamate + Ornithine | cytosol | 2.3.1.35 | WP_030173675.1 or WP_030174696.1 | -

Subsystem: Amino Acid Metabolism